Organism: Homo sapiens
Evidence: text mining, prediction, high-throughput screens or automatic expansion of pathway diagrams; not curated as such by hand

Text-mined or predicted regulation:
Transcription factors without a cited paper, each regulates transcription of [this gene product]: E2F4, ETS1, FOXA1, HNF4A, TFAP2C [PAZAR, DoRothEA confidence D]; E2F5, FOXK2, IRF2, ZBTB11, ZNF24, ZNF589, ZNF639, ZNF644 [ReMap, DoRothEA confidence D]; SRF [ENCODE-proximal, ReMap, DoRothEA confidence D]; STAT2 [ARACNe-GTEx, ENCODE-proximal, HOCOMOCO, ReMap, DoRothEA confidence B]

Target: CMTR1
Identifier: Q8N1G2
Protein name: Cap-specific mRNA (nucleoside-2'-O-)-methyltransferase 1